Glutathione metabolism in Acetobacter pomorum

Class: Sulfur metabolism. Proteins placed by automatic annotation (unreviewed entries).

Member: gamma-glutamyltransferase (EC 2.3.2.2); glutathione gamma-glutamate hydrolase (EC 3.4.19.13). Genes: ggt (CSR02_00440, A0A2G4RFV6)
  an N-terminal (5-L-glutamyl)-[peptide] + an alpha-amino acid = 5-L-glutamyl amino acid + an N-terminal L-alpha-aminoacyl-[peptide] [RHEA:23904]
  an S-substituted glutathione + H2O = an S-substituted L-cysteinylglycine + L-glutamate [RHEA:59468]
  glutathione + H2O = L-cysteinylglycine + L-glutamate [RHEA:28807]
